Organism: Loigolactobacillus coryniformis subsp. torquens DSM 20004 = KCTC 3535. Proteins placed by automatic annotation (unreviewed entries).

Sub-pathway: XMP from IMP
Step 1 of 1: IMP dehydrogenase (EC 1.1.1.205). Genes: guaB (LC20004_01425, A0A2D1KKP7)
  IMP + NAD(+) + H2O = XMP + NADH + H(+) [RHEA:11708]

Pathway: XMP biosynthesis via de novo pathway (purine metabolism) in Loigolactobacillus coryniformis subsp. torquens DSM 20004 = KCTC 3535.
